Purine and Pyrimidine Biosynthesis in Dyadobacter koreensis DSM 19938
Subsystem of EMBL GEMs Dyadobacter koreensis DSM 19938, a genome-scale metabolic model of Dyadobacter koreensis DSM 19938. It holds 23 reactions and 23 genes.
The model file names no subsystems; reactions are grouped by the subsystem or pathway that their identifiers have in BiGG, VMH, KEGG or MetaCyc, so a group may be only a fragment of its pathway.

- L-Aspartate + GTP + IMP → N6-(1,2-Dicarboxyethyl)-AMP + GDP + 2 H+ + Phosphate in the cytosol. Adenylosuccinate synthase (EC 6.3.4.4), encoded by WP_090333062.1.
- N6-(1,2-Dicarboxyethyl)-AMP ⇌ AMP + Fumarate in the cytosol. Adenylsuccinate lyase (EC 4.3.2.2), encoded by WP_090340172.1.
- (S)-2-[5-Amino-1-(5-phospho-D-ribosyl)imidazole-4-carboxamido]succinate ⇌ 5-Amino-1-(5-Phospho-D-ribosyl)imidazole-4-carboxamide + Fumarate in the cytosol. Adenylosuccinate lyase (EC 4.3.2.2), encoded by WP_090340172.1.
- 10-Formyltetrahydrofolate + 5-Amino-1-(5-Phospho-D-ribosyl)imidazole-4-carboxamide ⇌ 5-Formamido-1-(5-phospho-D-ribosyl)imidazole-4-carboxamide + 5,6,7,8-Tetrahydrofolate in the cytosol. Phosphoribosylaminoimidazolecarboxamide formyltransferase (EC 2.1.2.3), encoded by WP_090333176.1.
- H2O + IMP ⇌ 5-Formamido-1-(5-phospho-D-ribosyl)imidazole-4-carboxamide in the cytosol. IMP cyclohydrolase (EC 3.5.4.10), encoded by WP_090333176.1.
- 10-Formyltetrahydrofolate + N1-(5-Phospho-D-ribosyl)glycinamide ⇌ N2-Formyl-N1-(5-phospho-D-ribosyl)glycinamide + H+ + 5,6,7,8-Tetrahydrofolate in the cytosol. Phosphoribosylglycinamide formyltransferase (EC 2.1.2.2), encoded by WP_090334361.1.
- ATP + N2-Formyl-N1-(5-phospho-D-ribosyl)glycinamide + L-Glutamine + H2O → ADP + 2-(Formamido)-N1-(5-phospho-D-ribosyl)acetamidine + L-Glutamate + H+ + Phosphate in the cytosol. Phosphoribosylformylglycinamidine synthase (EC 6.3.5.3), encoded by WP_090330485.1.
- ATP + 2-(Formamido)-N1-(5-phospho-D-ribosyl)acetamidine → ADP + 5-amino-1-(5-phospho-D-ribosyl)imidazole + 2 H+ + Phosphate in the cytosol. Phosphoribosylaminoimidazole synthase (EC 6.3.3.1), encoded by WP_090337385.1.
- L-Aspartate + Carbamoyl phosphate → N-Carbamoyl-L-aspartate + H+ + Phosphate in the cytosol. Aspartate carbamoyltransferase (EC 2.1.3.2), encoded by WP_090333752.1.
- (S)-Dihydroorotate + H2O ⇌ N-Carbamoyl-L-aspartate + H+ in the cytosol. Dihydroorotase (EC 3.5.2.3), encoded by WP_090334436.1 or WP_090340578.1 or WP_090341391.1.
- ATP + L-Glutamine + H2O + UTP → ADP + CTP + L-Glutamate + 2 H+ + Phosphate in the cytosol. CTP synthase (glutamine) (EC 6.3.4.2), encoded by WP_090335765.1.
- (S)-Dihydroorotate + Ubiquinone-8 → Orotate + Ubiquinol-8 in the cytosol. Dihydoorotic acid dehydrogenase (quinone8), encoded by WP_090332902.1.
- Orotidine 5'-phosphate + Diphosphate ⇌ Orotate + 5-Phospho-alpha-D-ribose 1-diphosphate in the cytosol. Orotate phosphoribosyltransferase (EC 2.4.2.10), encoded by WP_090335850.1.
- L-Glutamine + H2O + 5-Phospho-alpha-D-ribose 1-diphosphate → L-Glutamate + Diphosphate + 5-Phospho-beta-D-ribosylamine in the cytosol. Glutamine phosphoribosyldiphosphate amidotransferase (EC 2.4.2.14), encoded by WP_090337095.1.
- ATP + Glycine + 5-Phospho-beta-D-ribosylamine ⇌ ADP + N1-(5-Phospho-D-ribosyl)glycinamide + H+ + Phosphate in the cytosol. Phosphoribosylglycinamide synthase (EC 6.3.4.13), encoded by WP_090340305.1.
- (S)-Dihydroorotate + Menaquinone 8 → Menaquinol 8 + Orotate in the cytosol. Dihydroorotic acid (menaquinone-8), encoded by WP_090332902.1.
- (S)-Dihydroorotate + O2 → Hydrogen peroxide + Orotate in the cytosol. Dihydoorotic acid dehydrogenase  irreversible (EC 1.3.99.11), encoded by WP_090332902.1.
- H2O + IMP + Nicotinamide adenine dinucleotide → H+ + Nicotinamide adenine dinucleotide - reduced + Xanthosine 5'-phosphate in the cytosol. IMP dehydrogenase (EC 1.1.1.205), encoded by WP_090334041.1 or WP_090335863.1 or WP_090341349.1.
- ATP + Ammonium + Xanthosine 5'-phosphate → AMP + GMP + 2 H+ + Diphosphate in the cytosol. GMP synthase (EC 6.3.5.2), encoded by WP_090335281.1 or WP_090339565.1.
- DATP + GMP ⇌ DADP + GDP in the cytosol. Guanylate kinase  GMPdATP (EC 2.7.4.8), encoded by WP_090336695.1.
- ATP + L-Glutamine + H2O + Xanthosine 5'-phosphate → AMP + L-Glutamate + GMP + 2 H+ + Diphosphate in the cytosol. GMP synthase (EC 6.3.5.2), encoded by WP_090335281.1 or WP_090339565.1.
- H+ + Orotidine 5'-phosphate → CO2 + UMP in the cytosol. Orotidine-5'-phosphate decarboxylase (EC 4.1.1.23), encoded by WP_090339063.1.
- 5-amino-1-(5-phospho-D-ribosyl)imidazole-4-carboxylate + L-Aspartate + ATP → (S)-2-[5-Amino-1-(5-phospho-D-ribosyl)imidazole-4-carboxamido]succinate + ADP + H+ + Phosphate in the cytosol. Phosphoribosylaminoimidazolesuccinocarboxamide synthase (EC 6.3.2.6), encoded by WP_090337996.1.

Genes: WP_090340172.1, WP_090333062.1, WP_090333176.1, WP_090333752.1, WP_090335765.1, WP_090332902.1, WP_090334436.1, WP_090340578.1, WP_090341391.1, WP_090334361.1, WP_090336695.1, WP_090337095.1, WP_090335281.1, WP_090339565.1, WP_090334041.1, WP_090335863.1, WP_090341349.1, WP_090339063.1, WP_090335850.1, WP_090340305.1, WP_090337385.1, WP_090337996.1, WP_090330485.1